Organism: Candidatus Propionivibrio aalborgensis. Proteins placed by automatic annotation (unreviewed entries).

Sub-pathway: lipid IV(A) from (3R)-3-hydroxytetradecanoyl-[acyl-carrier-protein] and UDP-N-acetyl-alpha-D-glucosamine
Step 2 of 6: UDP-3-O-acyl-N-acetylglucosamine deacetylase (EC 3.5.1.108). Genes: lpxC (PROAA_1950012, A0A1A8XNE1)
  a UDP-3-O-[(3R)-3-hydroxyacyl]-N-acetyl-alpha-D-glucosamine + H2O = a UDP-3-O-[(3R)-3-hydroxyacyl]-alpha-D-glucosamine + acetate [RHEA:67816]
Step 4 of 6: UDP-2,3-diacylglucosamine diphosphatase (EC 3.6.1.54). Genes: lpxH (PROAA_310004, A0A1A8XVV8)
  UDP-2-N,3-O-bis[(3R)-3-hydroxytetradecanoyl]-alpha-D-glucosamine + H2O = 2-N,3-O-bis[(3R)-3-hydroxytetradecanoyl]-alpha-D-glucosaminyl 1-phosphate + UMP + 2 H(+) [RHEA:25213]

Not placed at a step:
Other members. Genes: PROAA_750026 (A0A1A8Y1P2)

Pathway: lipid IV(A) biosynthesis (glycolipid biosynthesis) in Candidatus Propionivibrio aalborgensis.
